Organism: Eikenella halliae. Proteins placed by automatic annotation (unreviewed entries).

Sub-pathway: pyridoxal 5'-phosphate from pyridoxine 5'-phosphate
Step 1 of 1: pyridoxal 5'-phosphate synthase (EC 1.4.3.5). Genes: pdxH (A7Q00_10900, A0A1B6VV89)
  pyridoxine 5'-phosphate + O2 = pyridoxal 5'-phosphate + H2O2 [RHEA:15149]
  pyridoxamine 5'-phosphate + O2 + H2O = pyridoxal 5'-phosphate + H2O2 + NH4(+) [RHEA:15817]

Pathway: pyridoxal 5'-phosphate salvage (cofactor metabolism) in Eikenella halliae.
